Organism: Saccharum spontaneum
Source: MapMan bin assignment (PLAZA 5.0)

Genes assigned to this bin (1):
- Sspon.07G0002730-2D

MapMan bin: Protein biosynthesis > organelle machinery > mitochondrial ribosome > small ribosomal subunit proteome > component mtRPS11
Identifier: 17.7.1.2.9
Parent bin: Protein biosynthesis > organelle machinery > mitochondrial ribosome > small ribosomal subunit proteome
